Exchange and demand reactions in Microbulbifer aggregans
Subsystem of 1769779.3 (emmamglass/ProbioticsAndWomensHealth), a genome-scale metabolic model of Microbulbifer aggregans. It holds 46 reactions.

Boundary reactions, extracellular, both ways: L-Histidine; L-Leucine; L-Tryptophan; Citrulline; BIOT; Na+; L-Valine; Riboflavin; Fe2+; Mg; Phosphate; Co2+; Adenosine; Nicotinamide; Ca2+; L-Phenylalanine; L-Methionine; Thiamin; Oxaloacetate; PAN; L-Tyrosine; Mn2+; Cl-; L-Asparagine; Pyridoxol; Sulfate; K+; Citrate; Folate; H2O; H+; D-fructose-6-phosphate; L-Alanine; L-Arginine; L-Aspartate; L-Cysteine; L-Glutamine; L-Glutamate; Glycine; L-Isoleucine; L-Lysine; L-Proline; L-Serine; L-Threonine; D-Glucose.

Boundary reactions, cytosol, leaves the system: Biomass.